Organism: Photorhabdus luminescens. Proteins placed by automatic annotation (unreviewed entries).

Sub-pathway: IMP from 5-formamido-1-(5-phospho-D-ribosyl)imidazole-4-carboxamide
Step 1 of 1: IMP cyclohydrolase (EC 3.5.4.10); phosphoribosylaminoimidazolecarboxamide formyltransferase (EC 2.1.2.3). Genes: purH (SAMN02982990_04284, A0A1G5RHE3)
  IMP + H2O = 5-formamido-1-(5-phospho-D-ribosyl)imidazole-4-carboxamide [RHEA:18445]
  (6R)-10-formyltetrahydrofolate + 5-amino-1-(5-phospho-beta-D-ribosyl)imidazole-4-carboxamide = 5-formamido-1-(5-phospho-D-ribosyl)imidazole-4-carboxamide + (6S)-5,6,7,8-tetrahydrofolate [RHEA:22192]

Sub-pathway: N(1)-(5-phospho-D-ribosyl)glycinamide from 5-phospho-alpha-D-ribose 1-diphosphate
Step 1 of 2: amidophosphoribosyltransferase (EC 2.4.2.14). Genes: purF (SAMN02982990_03718, A0A1G5RBY3)
  5-phospho-beta-D-ribosylamine + L-glutamate + diphosphate = 5-phospho-alpha-D-ribose 1-diphosphate + L-glutamine + H2O [RHEA:14905]
Step 2 of 2: phosphoribosylamine--glycine ligase (EC 6.3.4.13). Genes: purD (SAMN02982990_04285, A0A1G5RI12)
  5-phospho-beta-D-ribosylamine + glycine + ATP = N(1)-(5-phospho-beta-D-ribosyl)glycinamide + ADP + phosphate + H(+) [RHEA:17453]

Sub-pathway: N(2)-formyl-N(1)-(5-phospho-D-ribosyl)glycinamide from N(1)-(5-phospho-D-ribosyl)glycinamide (10-formyl THF route)
Step 1 of 1: phosphoribosylglycinamide formyltransferase 1 (EC 2.1.2.2). Genes: purN (SAMN02982990_01104, A0A1G5Q7M1)
  N(1)-(5-phospho-beta-D-ribosyl)glycinamide + (6R)-10-formyltetrahydrofolate = N(2)-formyl-N(1)-(5-phospho-beta-D-ribosyl)glycinamide + (6S)-5,6,7,8-tetrahydrofolate + H(+) [RHEA:15053]

Sub-pathway: 5-amino-1-(5-phospho-D-ribosyl)imidazole from N(2)-formyl-N(1)-(5-phospho-D-ribosyl)glycinamide
Step 1 of 2: phosphoribosylformylglycinamidine synthase (EC 6.3.5.3). Genes: purL (SAMN02982990_04436, A0A1G5RKU7)
  N(2)-formyl-N(1)-(5-phospho-beta-D-ribosyl)glycinamide + L-glutamine + ATP + H2O = 2-formamido-N(1)-(5-O-phospho-beta-D-ribosyl)acetamidine + L-glutamate + ADP + phosphate + H(+) [RHEA:17129]
Step 2 of 2: phosphoribosylformylglycinamidine cyclo-ligase (EC 6.3.3.1). Genes: purM (SAMN02982990_01103, A0A1G5Q6Z3)
  2-formamido-N(1)-(5-O-phospho-beta-D-ribosyl)acetamidine + ATP = 5-amino-1-(5-phospho-beta-D-ribosyl)imidazole + ADP + phosphate + H(+) [RHEA:23032]

Sub-pathway: 5-amino-1-(5-phospho-D-ribosyl)imidazole-4-carboxylate from 5-amino-1-(5-phospho-D-ribosyl)imidazole (N5-CAIR route)
Step 1 of 2: 5-(carboxyamino)imidazole ribonucleotide synthase (EC 6.3.4.18). Genes: purK (SAMN02982990_00545, A0A1G5PY90)
  5-amino-1-(5-phospho-beta-D-ribosyl)imidazole + hydrogencarbonate + ATP = 5-carboxyamino-1-(5-phospho-D-ribosyl)imidazole + ADP + phosphate + 2 H(+) [RHEA:19317]
Step 2 of 2: 5-(carboxyamino)imidazole ribonucleotide mutase (EC 5.4.99.18). Genes: purE (SAMN02982990_00546, A0A1G5PYU7)
  5-carboxyamino-1-(5-phospho-D-ribosyl)imidazole + H(+) = 5-amino-1-(5-phospho-D-ribosyl)imidazole-4-carboxylate [RHEA:13193]

Sub-pathway: 5-amino-1-(5-phospho-D-ribosyl)imidazole-4-carboxamide from 5-amino-1-(5-phospho-D-ribosyl)imidazole-4-carboxylate
Step 1 of 2: phosphoribosylaminoimidazolesuccinocarboxamide synthase (EC 6.3.2.6). Genes: purC (SAMN02982990_01083, A0A1G5Q6L6)
  5-amino-1-(5-phospho-D-ribosyl)imidazole-4-carboxylate + L-aspartate + ATP = (2S)-2-[5-amino-1-(5-phospho-beta-D-ribosyl)imidazole-4-carboxamido]succinate + ADP + phosphate + 2 H(+) [RHEA:22628]
Step 2 of 2: adenylosuccinate lyase (EC 4.3.2.2). Genes: SAMN02982990_01147 (A0A1G5Q8R2)
  (2S)-2-[5-amino-1-(5-phospho-beta-D-ribosyl)imidazole-4-carboxamido]succinate = 5-amino-1-(5-phospho-beta-D-ribosyl)imidazole-4-carboxamide + fumarate [RHEA:23920]
  N(6)-(1,2-dicarboxyethyl)-AMP = fumarate + AMP [RHEA:16853]

Sub-pathway: formate from 10-formyl-5,6,7,8-tetrahydrofolate
Step 1 of 1: formyltetrahydrofolate deformylase (EC 3.5.1.10). Genes: purU (SAMN02982990_00002, A0A1G5PN92)
  (6R)-10-formyltetrahydrofolate + H2O = (6S)-5,6,7,8-tetrahydrofolate + formate + H(+) [RHEA:19833]

Pathway: IMP biosynthesis via de novo pathway (purine metabolism) in Photorhabdus luminescens.
